A KEGG organism pathway
Organism: Nocardiopsis sp. LDBS0036 (Prokaryotes > Bacteria > Actinomycetota > Nocardiopsis)
The steps and any description are KEGG's general ones. This genome's genes are matched to them by orthology.
Only part of this genome's gene assignments is listed here.

Reactions
- L-Selenocysteine => L-Alanine + Hydrogen selenide. L-Selenocysteine + Reduced acceptor <=> Hydrogen selenide + L-Alanine + Acceptor (R03599, EC 4.4.1.16). Catalysed by cysteine desulfurase / selenocysteine lyase: UIS43_08445.
- Selenate => Adenylyl selenate. ATP + Selenate <=> Diphosphate + Adenylyl selenate (R04929, EC 2.7.7.4). Catalysed by bifunctional enzyme CysN/CysC: cysN (UIS43_13570); sulfate adenylyltransferase subunit 2: cysD (UIS43_13575); sulfate adenylyltransferase: cysC (UIS43_21860).
- L-Selenocysteine => L-Selenocystathionine. O-Phosphorylhomoserine + L-Selenocysteine <=> L-Selenocystathionine + Orthophosphate (R04944, EC 2.5.1.48). Catalysed by cystathionine gamma-synthase: UIS43_21965.
- Selenohomocysteine => L-Selenomethionine. Selenohomocysteine + 5-Methyltetrahydropteroyltri-L-glutamate <=> L-Selenomethionine + Tetrahydropteroyltri-L-glutamate (R09365, EC 2.1.1.13, 2.1.1.14). Catalysed by 5-methyltetrahydrofolate--homocysteine methyltransferase: metH (UIS43_01440); 5-methyltetrahydropteroyltriglutamate--homocysteine methyltransferase: metE (UIS43_25755).
- L-Selenomethionine => Methaneselenol. L-Selenomethionine + H2O <=> Methaneselenol + Ammonia + 2-Oxobutanoate (R04770, EC 4.4.1.11). Catalysed by methionine-gamma-lyase: UIS43_22520.
- L-Selenomethionine => Selenomethionyl-tRNA(Met). ATP + L-Selenomethionine + tRNA(Met) <=> AMP + Diphosphate + Selenomethionyl-tRNA(Met) (R04773, EC 6.1.1.10). Catalysed by methionyl-tRNA synthetase: metG (UIS43_14020).
- L-Selenocysteine => L-Selenocystathionine. O-Succinyl-L-homoserine + L-Selenocysteine <=> L-Selenocystathionine + Succinate (R04946, EC 2.5.1.48). Catalysed by cystathionine gamma-synthase: UIS43_21965.
- Selenate => Selenite. Selenite + H2O + Ferricytochrome c <=> Selenate + Ferrocytochrome c (R07229, EC 1.97.1.9). Catalysed by putative selenate reductase molybdopterin-binding subunit: UIS43_04815.
- Selenite => Hydrogen selenide. Hydrogen selenide + 3 NADP+ + 3 H2O <=> Selenite + 3 NADPH + 5 H+ (R03596, EC 1.8.1.9). Catalysed by thioredoxin reductase (NADPH): trxB (UIS43_17930).
- Methylselenic acid => Methaneselenol. 2 NADPH + 2 H+ + Methylselenic acid <=> 2 NADP+ + 2 H2O + Methaneselenol (R09372, EC 1.8.1.9). Catalysed by thioredoxin reductase (NADPH): trxB.

This pathway is Selenocompound metabolism - Nocardiopsis sp. LDBS0036.
KEGG pathway nocb00450
Class: Metabolism > Metabolism of other amino acids
